MapMan bin: Lipid metabolism > fatty acid biosynthesis > mitochondrial fatty acid synthase (mtFAS) system > phosphopantetheinyl transferase (mtPPT)
Species: Aquilegia oxysepala
Database: MapMan bin assignment (PLAZA 5.0)
Identifier: 5.1.5.2
Parent bin: Lipid metabolism > fatty acid biosynthesis > mitochondrial fatty acid synthase (mtFAS) system

Genes assigned to this bin (1):
- Aqoxy3G03420
